Exopolysaccharide biosynthesis - Calothrix sp. NIES-2098
KEGG pathway caln00543
Organism: Calothrix sp. NIES-2098 (Prokaryotes > Bacteria > Cyanobacteriota > Calothrix)
Projected from a reference pathway through KEGG orthologs, so not all of it need apply to this organism.
Class: Metabolism > Glycan biosynthesis and metabolism

Extracellular polysaccharides or exopolysaccharides (EPS) are diverse macromolecules synthesized by microorganisms and secreted into the surrounding environment. Major parts of biofilms for bacterial communities are formed by exopolysaccharides, such as colonic acid, alginate, Psl polysaccharide, poly-N-acetyl-glucosamine and vibrio polysaccharide. Other examples of EPSs include amylovoran and stewartan in plant-pathogenic bacteria, as well as industrially used xanthan.

Genes
- NIES2098_04570: group 1 glycosyl transferase [K03208]
- NIES2098_19410: hexapeptide repeat-containing transferase [K03818; EC 2.3.1.-]
- NIES2098_03780: transferase hexapeptide repeat containing protein [K03818; EC 2.3.1.-]
- NIES2098_42730: putative glycosyltransferase [K16703; EC 2.4.-.-]
- NIES2098_63600: glycosyl transferase family protein [K02851; EC 2.7.8.33, 2.7.8.35]
- NIES2098_39630: family 4 glycosyl transferase [K02851; EC 2.7.8.33, 2.7.8.35]
- NIES2098_35630: serine O-acetyltransferase [K00640; EC 2.3.1.30]
- NIES2098_59330: serine O-acetyltransferase [K00640; EC 2.3.1.30]
- NIES2098_05990: serine O-acetyltransferase [K00640; EC 2.3.1.30]
- NIES2098_03640: exoV-like protein [K16563]
